Glycerophospholipid metabolism - Kaistella daneshvariae
KEGG pathway kda00564
Organism: Kaistella daneshvariae (Prokaryotes > Bacteria > Bacteroidota > Kaistella)
Derived from the reference map by orthology, which does not show that the pathway is active here.
Only part of this genome's gene assignments is listed here.
Class: Metabolism > Lipid metabolism

## Phosphatidylethanolamine (PE) biosynthesis, PA => PS => PE (module M00093, complete in this genome)
1) Phosphatidate => CDP-diacylglycerol. CTP + Phosphatidate <=> Diphosphate + CDP-diacylglycerol (R01799, EC 2.7.7.41). Catalysed by phosphatidate cytidylyltransferase: EIB71_03950.
2) CDP-diacylglycerol => Phosphatidylserine. CDP-diacylglycerol + L-Serine <=> CMP + Phosphatidylserine (R01800, EC 2.7.8.8). Catalysed by CDP-diacylglycerol---serine O-phosphatidyltransferase: EIB71_08190.
3) Phosphatidylserine => Phosphatidylethanolamine. Phosphatidylserine <=> Phosphatidylethanolamine + CO2 (R02055, EC 4.1.1.65). Catalysed by phosphatidylserine decarboxylase: EIB71_03955, EIB71_06030.

## Further reactions
- sn-Glycerol 3-phosphate <=> Glycerone phosphate. sn-Glycerol 3-phosphate + NAD+ <=> Glycerone phosphate + NADH + H+ (R00842, EC 1.1.1.94). Catalysed by glycerol-3-phosphate dehydrogenase (NAD(P)+): EIB71_08645.
- 1-Acyl-sn-glycerol 3-phosphate => Phosphatidate. Phosphatidate + CoA <=> 1-Acyl-sn-glycerol 3-phosphate + Acyl-CoA (R02241, EC 2.3.1.51). Catalysed by 1-acyl-sn-glycerol-3-phosphate acyltransferase: EIB71_07050.
- sn-Glycerol 3-phosphate <=> Glycerone phosphate. sn-Glycerol 3-phosphate + NADP+ <=> Glycerone phosphate + NADPH + H+ (R00844, EC 1.1.1.94). Catalysed by glycerol-3-phosphate dehydrogenase (NAD(P)+): EIB71_08645.
- sn-Glycerol 3-phosphate => CDP-glycerol. CTP + sn-Glycerol 3-phosphate <=> Diphosphate + CDP-glycerol (R00856, EC 2.7.7.39). Catalysed by glycerol-3-phosphate cytidylyltransferase: EIB71_11080.
- Phosphatidylglycerophosphate => Phosphatidylglycerol. Phosphatidylglycerophosphate + H2O <=> Phosphatidylglycerol + Orthophosphate (R02029, EC 3.1.3.27). Catalysed by phosphatidylglycerophosphatase C: EIB71_00625.

## Modules complete in this genome
- Phosphatidylethanolamine (PE) biosynthesis, PA => PS => PE (M00093)
